Chorismate biosynthesis in Streptomyces liangshanensis

Class: Metabolic intermediate biosynthesis. Proteins placed by automatic annotation (unreviewed entries).

Sub-pathway: chorismate from D-erythrose 4-phosphate and phosphoenolpyruvate
Step 1 of 7: 3-deoxy-7-phosphoheptulonate synthase (EC 2.5.1.54). Genes: HA039_20535 (A0A6G9H2C6), HA039_25485 (A0A6G9H3S3), HA039_29915 (A0A6G9H695)
  D-erythrose 4-phosphate + phosphoenolpyruvate + H2O = 7-phospho-2-dehydro-3-deoxy-D-arabino-heptonate + phosphate [RHEA:14717]
Step 2 of 7: 3-dehydroquinate synthase (EC 4.2.3.4). Genes: aroB (HA039_28785, A0A6G9H5F4)
  7-phospho-2-dehydro-3-deoxy-D-arabino-heptonate = 3-dehydroquinate + phosphate [RHEA:21968]
Step 3 of 7: 3-dehydroquinate dehydratase (EC 4.2.1.10). Genes: aroQ (HA039_28790, A0A6G9H5P0)
  3-dehydroquinate = 3-dehydroshikimate + H2O [RHEA:21096]
Step 5 of 7: shikimate kinase (EC 2.7.1.71). Genes: aroK (HA039_28780, A0A6G9H5F7), aroK (HA039_29890, A0A6G9H6T1)
  shikimate + ATP = 3-phosphoshikimate + ADP + H(+) [RHEA:13121]
Step 6 of 7: 3-phosphoshikimate 1-carboxyvinyltransferase (EC 2.5.1.19). Genes: aroA (HA039_10945, A0A6G9GXZ8), aroA (HA039_29900, A0A6G9H6W7)
  3-phosphoshikimate + phosphoenolpyruvate = 5-O-(1-carboxyvinyl)-3-phosphoshikimate + phosphate [RHEA:21256]
Step 7 of 7: chorismate synthase (EC 4.2.3.5). Genes: aroC (HA039_29895, A0A6G9H640), aroC (HA039_28775, A0A6G9H6B3)
  5-O-(1-carboxyvinyl)-3-phosphoshikimate = chorismate + phosphate [RHEA:21020]
